Clusters of the STRING functional association network
Organism: Cajanus cajan

Mostly uncharacterized, incl. Uncharacterized protein At1g65710-like, and FCS-Like Zinc finger 10/11: KK1_042659, KK1_037334, KK1_031462, KK1_031487, KK1_030363, KK1_002394, KK1_015399, KK1_015575, KK1_008628, KK1_009345, KK1_005157, KK1_007754, KK1_007837, KK1_020357, KK1_020640, KK1_021172
Mixed, incl. FCS-Like Zinc finger 10/11, and Protein of unknown function, DUF573: KK1_042659, KK1_037334, KK1_031487, KK1_030363, KK1_015399, KK1_009345, KK1_005157
Mixed, incl. Uncharacterized protein At1g65710-like, and GET complex: KK1_031462, KK1_015575, KK1_007754, KK1_007837, KK1_020357, KK1_020640, KK1_021172
Mixed, incl. Regulation of nucleus size, and Rho termination factor, N-terminal: KK1_043780, KK1_043598, KK1_043213, KK1_038497, KK1_035348, KK1_025564, KK1_025425, KK1_004142, KK1_015949, KK1_021641, KK1_009391, KK1_006781, KK1_006840, KK1_019921
Mixed, incl. Rho termination factor, N-terminal, and Regulation of nucleus size: KK1_043598, KK1_025564, KK1_004142, KK1_015949, KK1_021641, KK1_009391, KK1_006840, KK1_019921
Mixed, incl. Regulation of nucleus size, and Fantastic Four domain: KK1_043780, KK1_043213, KK1_038497, KK1_035348, KK1_025425, KK1_006781
Mostly uncharacterized, incl. Domain of unknown function DUF4408, and Heavy metal-associated isoprenylated plant protein 47: KK1_047287, KK1_046139, KK1_044591, KK1_032594, KK1_025225, KK1_024404, KK1_000492, KK1_001561, KK1_014733, KK1_018086, KK1_011790
Mixed, incl. Heavy metal-associated isoprenylated plant protein 47, and Protein of unknown function, DUF573: KK1_047287, KK1_046139, KK1_044591, KK1_000492, KK1_001561, KK1_011790
Mixed, incl. Domain of unknown function DUF4408, and Protein of unknown function DUF1666: KK1_032594, KK1_025225, KK1_024404, KK1_014733, KK1_018086
Mixed, incl. Plant protein of unknown function, and FBD domain: KK1_045681, KK1_045343, KK1_043509, KK1_042821, KK1_039561, KK1_039566, KK1_038906, KK1_038910, KK1_038905, KK1_037569, KK1_035841, KK1_033318, KK1_033134, KK1_029842, KK1_027204, KK1_024437, KK1_024411, KK1_000505, KK1_003540, KK1_004062, KK1_015522, KK1_016804, KK1_018095, KK1_019196, KK1_012067, KK1_022127, KK1_010311, KK1_010660, KK1_005444, KK1_005576, KK1_005737, KK1_005958, KK1_007122, KK1_021332
Mixed, incl. Plant protein of unknown function, and FBD domain: KK1_045681, KK1_045343, KK1_043509, KK1_042821, KK1_039561, KK1_039566, KK1_038906, KK1_038910, KK1_038905, KK1_037569, KK1_035841, KK1_033318, KK1_033134, KK1_027204, KK1_024437, KK1_024411, KK1_004062, KK1_015522, KK1_016804, KK1_018095, KK1_019196, KK1_012067, KK1_010311, KK1_010660, KK1_005576, KK1_005737, KK1_005958, KK1_007122, KK1_021332
Mixed, incl. Plant protein of unknown function, and Domain of unknown function DUF4408: KK1_045343, KK1_043509, KK1_042821, KK1_039566, KK1_038910, KK1_038905, KK1_037569, KK1_035841, KK1_033318, KK1_033134, KK1_027204, KK1_024411, KK1_004062, KK1_015522, KK1_016804, KK1_018095, KK1_019196, KK1_012067, KK1_010660, KK1_005576, KK1_005737, KK1_005958, KK1_007122, KK1_021332
Mostly uncharacterized, incl. Domain of unknown function DUF4408, and Protein JASON: KK1_045343, KK1_042821, KK1_038910, KK1_037569, KK1_035841, KK1_033318, KK1_033134, KK1_027204, KK1_024411, KK1_004062, KK1_015522, KK1_019196, KK1_012067, KK1_010660, KK1_005576, KK1_005737, KK1_007122, KK1_021332
Mixed, incl. Protein JASON, and Protein of unknown function, DUF573: KK1_045343, KK1_042821, KK1_037569, KK1_035841, KK1_033318, KK1_033134, KK1_024411, KK1_005737, KK1_007122, KK1_021332
Mixed, incl. Protein of unknown function, DUF573, and Pollen sperm cell differentiation: KK1_042821, KK1_037569, KK1_033318, KK1_007122, KK1_021332
Recycling of eIF2:GDP: KK1_039188, KK1_034381, KK1_029165, KK1_002724, KK1_019434, KK1_023997, KK1_008887, KK1_011030, KK1_011317, KK1_005594, KK1_005595
Recycling of eIF2:GDP: KK1_029165, KK1_002724, KK1_023997, KK1_011030, KK1_011317, KK1_005594
Mixed, incl. Plant protein of unknown function: KK1_043509, KK1_038905, KK1_016804, KK1_018095, KK1_005958
FBD domain, and Alpha crystallin/Hsp20 domain: KK1_045681, KK1_039561, KK1_038906, KK1_024437, KK1_010311
Mixed, incl. AT4G37440-like, and Fasciclin-like arabinogalactan protein, group A: KK1_029842, KK1_000505, KK1_003540, KK1_022127, KK1_005444
Heavy metal-associated isoprenylated plant protein 1/3/5/6, and Plant protein of unknown function: KK1_049276, KK1_042655, KK1_002591, KK1_022207, KK1_009392
Mixed, incl. Transcription factor TFIIIC complex, and ENT domain: KK1_045185, KK1_027060, KK1_005301, KK1_005442, KK1_006261
Mixed, incl. Domain of unknown function DUF4408, and Wall-associated receptor kinase, C-terminal: KK1_039557, KK1_037868, KK1_037867, KK1_027529, KK1_001070, KK1_003813
Mixed, incl. Pla a 1-like, and Domain unknown function DUF295: KK1_046635, KK1_033225, KK1_003424, KK1_004172, KK1_015389, KK1_017490
Mixed, incl. Protein XRI1, and Regulation of secondary shoot formation: KK1_031671, KK1_031118, KK1_001994, KK1_019457, KK1_005218, KK1_020206
Mostly uncharacterized, incl. ELM2 domain, and Protein PLASTID MOVEMENT IMPAIRED 1-like: KK1_046256, KK1_044147, KK1_040753, KK1_031812, KK1_029303, KK1_002028, KK1_014209, KK1_018818, KK1_021551, KK1_021983, KK1_022473
Mixed, incl. ELM2 domain, and Polyamine oxidase activity: KK1_046256, KK1_031812, KK1_029303, KK1_014209, KK1_018818, KK1_022473
Mixed, incl. Protein PLASTID MOVEMENT IMPAIRED 1-like, and Transcription factor LHW-like: KK1_044147, KK1_040753, KK1_002028, KK1_021551, KK1_021983
Mixed, incl. Fasciclin-like arabinogalactan protein, group A, and VQ motif-containing protein 15/22: KK1_040648, KK1_038499, KK1_038295, KK1_035520, KK1_035350, KK1_032682, KK1_032643, KK1_031865, KK1_031110, KK1_029331, KK1_029281, KK1_027970, KK1_027444, KK1_025219, KK1_001804, KK1_001782, KK1_002676, KK1_002825, KK1_003215, KK1_004372, KK1_013917, KK1_016076, KK1_016868, KK1_013534, KK1_013727, KK1_022132, KK1_022130, KK1_022136, KK1_022124, KK1_022145, KK1_010468, KK1_010591, KK1_011321, KK1_005586, KK1_007756
Mixed, incl. Fasciclin-like arabinogalactan protein, group A, and VQ motif-containing protein 15/22: KK1_040648, KK1_038295, KK1_035520, KK1_032643, KK1_031865, KK1_031110, KK1_029331, KK1_029281, KK1_027970, KK1_027444, KK1_025219, KK1_001804, KK1_001782, KK1_002676, KK1_002825, KK1_003215, KK1_004372, KK1_013917, KK1_016868, KK1_013534, KK1_013727, KK1_022132, KK1_022130, KK1_022124, KK1_022145, KK1_010468, KK1_010591, KK1_005586, KK1_007756
Mixed, incl. VQ motif-containing protein 15/22, and Protein of unknown function DUF3527: KK1_040648, KK1_038295, KK1_035520, KK1_032643, KK1_031865, KK1_031110, KK1_029331, KK1_027970, KK1_027444, KK1_025219, KK1_001804, KK1_001782, KK1_002676, KK1_002825, KK1_003215, KK1_004372, KK1_013917, KK1_016868, KK1_013534, KK1_022130, KK1_022124, KK1_022145, KK1_010591, KK1_007756
Mixed, incl. VQ motif-containing protein 15/22, and Protein of unknown function DUF3527: KK1_040648, KK1_038295, KK1_032643, KK1_027970, KK1_027444, KK1_025219, KK1_001804, KK1_002676, KK1_013917, KK1_016868, KK1_022130, KK1_022124, KK1_010591, KK1_007756
Mixed, incl. VQ motif-containing protein 15/22, and Protein of unknown function DUF3527: KK1_038295, KK1_027444, KK1_025219, KK1_001804, KK1_002676, KK1_022124, KK1_010591
Mixed, incl. Vernalization insensitive 3-like, and Transcription factor LHW-like: KK1_035520, KK1_031110, KK1_001782, KK1_002825, KK1_004372, KK1_013534
Mixed, incl. Lysin motif, and Tapetum determinant 1: KK1_038499, KK1_035350, KK1_032682, KK1_016076, KK1_022136, KK1_011321
Mostly uncharacterized, incl. Myosin-binding protein, and FR47-like protein: KK1_046235, KK1_041231, KK1_040331, KK1_039809, KK1_039935, KK1_039180, KK1_038204, KK1_037832, KK1_034998, KK1_034021, KK1_032879, KK1_031917, KK1_030871, KK1_030134, KK1_029078, KK1_026832, KK1_026500, KK1_025104, KK1_025263, KK1_024911, KK1_000351, KK1_000855, KK1_001382, KK1_004169, KK1_023068, KK1_023655, KK1_016105, KK1_018174, KK1_019629, KK1_011703, KK1_009426, KK1_011154, KK1_004756, KK1_005145, KK1_005588, KK1_005662, KK1_005668, KK1_020319, KK1_021463
Mostly uncharacterized, incl. Myosin-binding protein, and DNA-binding domain: KK1_046235, KK1_041231, KK1_039809, KK1_039935, KK1_039180, KK1_037832, KK1_034998, KK1_034021, KK1_032879, KK1_031917, KK1_030871, KK1_030134, KK1_029078, KK1_026832, KK1_026500, KK1_025104, KK1_025263, KK1_024911, KK1_000351, KK1_023068, KK1_023655, KK1_016105, KK1_018174, KK1_019629, KK1_011703, KK1_011154, KK1_005145, KK1_005588, KK1_005662, KK1_005668, KK1_020319, KK1_021463
Mixed, incl. DNA-binding domain, and Myosin-binding protein: KK1_039935, KK1_034998, KK1_034021, KK1_030871, KK1_029078, KK1_026832, KK1_026500, KK1_024911, KK1_023068, KK1_018174, KK1_005145, KK1_005588, KK1_005662, KK1_005668, KK1_020319, KK1_021463
Mixed, incl. DNA-binding domain, and Myosin-binding protein: KK1_039935, KK1_034998, KK1_030871, KK1_029078, KK1_005668, KK1_020319
MCT-1/Tma20, and SUI1 domain: KK1_034804, KK1_003956, KK1_014732, KK1_015578, KK1_023796
